Pathway: Ribosome biogenesis in eukaryotes - Enterovibrio litoreus
KEGG pathway elit03008
Organism: Enterovibrio litoreus (Prokaryotes > Bacteria > other Gammaproteobacteria > Enterovibrio)
Projected from a reference pathway through KEGG orthologs, so not all of it need apply to this organism.
Only part of this genome's gene assignments is listed here.
Class: Genetic Information Processing > Translation

[Genes]
  rnc (AB8599_13155): ribonuclease III [K03685; EC 3.1.26.3]
  orn (AB8599_01125): oligoribonuclease [K13288; EC 3.1.-.-]
